One subsystem of Path2Models BMID000000142142, a genome-scale metabolic model of Polaribacter sp. MED152: 1 reaction and 1 gene.
The model assigns no subsystems; reactions are grouped by the KEGG pathway of their KEGG reaction, so a group may be only a fragment of its pathway. Arrows are two-way because the pipeline did not curate directions.

- H2O + dTDP-4-dehydro-6-deoxy-alpha-D-glucose ⇌ dTDP-alpha-D-glucose in the intracellular. dTDPglucose 4,6-hydro-lyase (EC 4.2.1.46), encoded by MED152_10585. KEGG R06513.

Subsystem: Biosynthesis of vancomycin group antibiotics